Glycine, serine and threonine metabolism in unclassified Bilophila (metagenomic species pangenome msp_1076)
Subsystem of Gut microbiome atlas model msp_1076, a genome-scale metabolic model of unclassified Bilophila (metagenomic species pangenome msp_1076). It holds 14 reactions.
The model file names no subsystems; reactions are grouped by the subsystem or pathway that their identifiers have in BiGG, VMH, KEGG or MetaCyc, so a group may be only a fragment of its pathway.

reaction | equation | compartment | EC | gene rule | PMID
ATP:L-aspartate 4-phosphotransferase | ATP + L-Aspartate + H+ <-> ADP + 4-Phospho-L-aspartate | cytosol | 2.7.2.4 | - | -
L-Aspartate-4-semialdehyde:NADP+ oxidoreductase (phosphorylating) | NADP + Phosphate + L-Aspartate4-semialdehyde <-> NADPH + 4-Phospho-L-aspartate | cytosol | 1.2.1.11 | - | -
L-Allothreonine acetaldehyde-lyase | L-Allothreonine -> Glycine + Acetaldehyde | cytosol | 4.1.2.5 | - | -
Glycine:2-oxoglutarate aminotransferase | 2-Oxoglutarate + Glycine <-> L-Glutamate + Glyoxalate | cytosol | 2.6.1.4 | - | -
L-2,4-diaminobutyrate:2-oxoglutarate 4-aminotransferase | L-Glutamate + L-Aspartate4-semialdehyde <-> 2-Oxoglutarate + L-2,4-Diaminobutyrate | cytosol | 2.6.1.76 | - | -
L-Serine:glyoxylate aminotransferase | Glyoxalate + L-Serine <-> Glycine + Hydroxypyruvate | cytosol | 2.6.1.45 | - | -
L-Threonine acetaldehyde-lyase | Glycine + Acetaldehyde -> L-Threonine | cytosol | 4.1.2.5 | - | -
5,10-Methylenetetrahydrofolate:glycine hydroxymethyltransferase | H2O + Glycine + 5-10-Methylenetetrahydrofolate <-> L-Serine + Tetrahydrofolate | cytosol | 2.1.2.1 | - | -
L-serine ammonia-lyase | L-Serine -> NH3 + Pyruvate | cytosol | 4.2.1.13, 4.3.1.15, 4.3.1.17, 4.3.1.19 | - | -
L-Serine:pyruvate aminotransferase | Pyruvate + L-Serine <-> L-Alanine + Hydroxypyruvate | cytosol | 2.6.1.51 | - | -
CDPdiacylglycerol:L-serine 3-O-phosphatidyltransferase | L-Serine + CDP-diacylglycerol -> CMP + H+ + ps_BS | cytosol | 2.7.8.8 | - | -
S-aminomethyldihydrolipoylprotein:(6S)-tetrahydrofolate | Tetrahydrofolate + S-Aminomethyldihydrolipoylprotein <-> NH3 + 5-10-Methylenetetrahydrofolate + Dihydrolipolprotein | cytosol | 2.1.2.10 | - | -
dihydrolipoylprotein:NAD+ oxidoreductase | NAD + Dihydrolipolprotein <-> NADH + H+ + Lipoylprotein | cytosol | 1.8.1.4 | - | -
glycine:lipoylprotein oxidoreductase (decarboxylating and | Glycine + H+ + Lipoylprotein -> CO2 + S-Aminomethyldihydrolipoylprotein | cytosol | 1.4.4.2 | - | -